Organism: Cannabis sativa subsp. indica

Inferred computationally, by protein orthology, from the curated rice pathway; names of forms and residue numbers follow that pathway's proteins.

Steps, following the curated links (steps without a link are placed after those that make their inputs):

(1) dihydroneopterin aldolase
Equation: dihydroneopterin → glycolaldehyde + 6-hydroxymethyl-dihydropterin
Takes place in: cytosol
Enzyme or catalyst: PK26974.1, dihydroneopterin aldolase activity (EC 4.1.2.25)
Where:
  dihydroneopterin = 7,8-dihydroneopterin
Leads to: step 2

(2) 2-amino-4-hydroxy-6-hydroxymethyldihydropteridine pyrophosphokinase
Equation: 6-hydroxymethyl-dihydropterin + ATP → 2-amino-4-hydroxy-6-hydroxymethyl-7,8-dihydropteridine diphosphate + AMP
Takes place in: cytosol
Enzyme or catalyst: 2-amino-4-hydroxy-6-hydroxymethyldihydropteridine diphosphokinase, 2-amino-4-hydroxy-6-hydroxymethyldihydropteridine diphosphokinase activity (EC 2.7.6.3)
Where:
  2-amino-4-hydroxy-6-hydroxymethyl-7,8-dihydropteridine diphosphate = (2-amino-4-hydroxy-7,8-dihydropteridin-6-yl)methyl trihydrogen diphosphate
  2-amino-4-hydroxy-6-hydroxymethyldihydropteridine diphosphokinase = any of PK17908.1, Homologues of OsFBX395 - F-box domain containing protein (LOC_OS11G03680.1)
  Homologues of OsFBX395 - F-box domain containing protein (LOC_OS11G03680.1) = any of PK09290.1, PK27521.1, PK05617.1, PK19548.1, PK17313.1, PK19863.1, PK05847.1, PK29820.1, PK08891.1, PK26854.1, PK10678.1, PK23364.1, PK23700.1, PK19876.1, PK08760.1, PK29793.1, PK03997.1, PK01971.1, PK16961.1, PK24795.1, PK23224.1, PK05807.1
Leads to: step 3

(3) Dihydropteroate synthase
Equation: ABENZ + 2-amino-4-hydroxy-6-hydroxymethyl-7,8-dihydropteridine diphosphate → 7,8-dihydropteroate + PPi
Takes place in: cytosol
Enzyme or catalyst: dihydropteroate synthase, dihydropteroate synthase activity (EC 2.5.1.15)
Where:
  ABENZ = 4-aminobenzoic acid
  7,8-dihydropteroate = 7,8-dihydropteroic acid
  dihydropteroate synthase = any of PK17908.1, PK20791.1

(4) dihydrofolate reductase
Equation: DHF + NADPH + H+ → NADP+ + THF
Takes place in: cytosol
Enzyme or catalyst: PK20295.1, dihydrofolate reductase activity (EC 1.5.1.3)
Where:
  DHF = dihydrofolate(2-)
  THF = (6S)-5,6,7,8-tetrahydrofolate(2-)
Leads on, in another pathway, to: folylpolyglutamate synthetase; tetrahydrofolate synthase; Glycine hydroxymethyltransferase; Glycine hydroxymethyltransferase II

(5) phosphoribosylglycinamide formyltransferase
Equation: 10-formyl-THF + PRGA → N-Formyl-GAR + THF
Takes place in: cytosol
Enzyme or catalyst: PK12988.1, phosphoribosylglycinamide formyltransferase activity (EC 2.1.2.2)
Where:
  10-formyl-THF = 10-formyltetrahydrofolate(2-)
  PRGA = N(1)-(5-phospho-beta-D-ribosyl)glycinamide(1-)
  N-Formyl-GAR = N(2)-formyl-N(1)-(5-phospho-beta-D-ribosyl)glycinamide(2-)

Members (27): PK01971.1, PK03997.1, PK05617.1, PK05807.1, PK05847.1, PK08760.1, PK08891.1, PK09290.1, PK10678.1, PK12988.1, PK16961.1, PK17313.1, PK17908.1, PK19548.1, PK19863.1, PK19876.1, PK20295.1, PK20791.1, PK23224.1, PK23364.1, PK23700.1, PK24795.1, PK26854.1, PK26974.1, PK27521.1, PK29793.1, PK29820.1

Pathway: Tetrahydrofolate biosynthesis I
Plant Reactome R-CSK-1119265; GO: tetrahydrofolate biosynthetic process (GO:0046654)

Part of: Cofactor biosyntheses